Organism: Flavobacterium aciduliphilum. Proteins placed by automatic annotation (unreviewed entries).

Sub-pathway: 3-deoxy-D-manno-octulosonate from D-ribulose 5-phosphate
Step 2 of 3: 3-deoxy-8-phosphooctulonate synthase (EC 2.5.1.55). Genes: CLV55_11246 (A0A328YAE0)
  D-arabinose 5-phosphate + phosphoenolpyruvate + H2O = 3-deoxy-alpha-D-manno-2-octulosonate-8-phosphate + phosphate [RHEA:14053]

Pathway: 3-deoxy-D-manno-octulosonate biosynthesis (carbohydrate biosynthesis) in Flavobacterium aciduliphilum.
